MapMan bin: Solute transport > carrier-mediated transport > MOP superfamily > MATE family > metabolite transporter (EDS5)
Species: Chlamydomonas reinhardtii
Database: MapMan bin assignment (PLAZA 5.0)
Identifier: 24.2.4.1.2
Parent bin: Solute transport > carrier-mediated transport > MOP superfamily > MATE family

Genes assigned to this bin (1):
- CHLRE_03g177750v5 (uncharacterized protein)
